Organism: Oryza rufipogon. Proteins placed by automatic annotation (unreviewed entries).

Sub-pathway: NAD(+) from deamido-NAD(+) (L-Gln route)
Step 1 of 1: NAD(+) synthase (glutamine-hydrolyzing) (EC 6.3.5.1). Genes: ORUFI07G04050 (A0A0E0Q4I7)
  deamido-NAD(+) + L-glutamine + ATP + H2O = L-glutamate + AMP + diphosphate + NAD(+) + H(+) [RHEA:24384]

Sub-pathway: iminoaspartate from L-aspartate (oxidase route)
Step 1 of 1: L-aspartate oxidase (EC 1.4.3.16). Genes: ORUFI02G02730 (A0A0E0N9F1)
  L-aspartate + O2 = iminosuccinate + H2O2 [RHEA:25876]

Sub-pathway: nicotinate D-ribonucleotide from nicotinate
Step 1 of 1: nicotinate phosphoribosyltransferase (EC 6.3.4.21). Genes: ORUFI03G42000 (A0A0E0P3M4), ORUFI04G14050 (A0A0E0P990)
  5-phospho-alpha-D-ribose 1-diphosphate + nicotinate + ATP + H2O = nicotinate beta-D-ribonucleotide + ADP + phosphate + diphosphate [RHEA:36163]

Sub-pathway: quinolinate from iminoaspartate
Step 1 of 1: quinolinate synthase (EC 2.5.1.72). Genes: ORUFI12G10010 (A0A0E0RG54)
  iminosuccinate + dihydroxyacetone phosphate = quinolinate + phosphate + 2 H2O + H(+) [RHEA:25888]

Not placed at a step:
Other members. Genes: ORUFI09G20590 (A0A0E0QUV6)

Pathway: NAD(+) biosynthesis (cofactor biosynthesis) in Oryza rufipogon.
